Organism: Halopseudomonas salegens. Proteins placed by automatic annotation (unreviewed entries).

Sub-pathway: sn-glycerol 3-phosphate from glycerol
Step 1 of 1: glycerol kinase (EC 2.7.1.30). Genes: glpK (SAMN05216210_1837, A0A1H2FVP7)
  glycerol + ATP = sn-glycerol 3-phosphate + ADP + H(+) [RHEA:21644]

Pathway: glycerol degradation via glycerol kinase pathway (polyol metabolism) in Halopseudomonas salegens.
